Siroheme biosynthesis in Bifidobacterium primatium

Class: Porphyrin-containing compound metabolism. Proteins placed by automatic annotation (unreviewed entries).

Other members. Genes: CS006_10200 (A0A2M9H6R6)
